Trehalose biosynthesis in Phytopseudomonas argentinensis

Class: Glycan biosynthesis. Proteins placed by automatic annotation (unreviewed entries).

Other members. Genes: SAMN05216602_0266 (A0A1I3GPP7)
